# Glycosaminoglycan biosynthesis - keratan sulfate - Bos javanicus (banteng)
KEGG pathway bjv00533
Organism: Bos javanicus (banteng) (Eukaryotes > Animals > Mammals > Artiodactyla)
Genes are placed on KEGG's reference pathway by orthology. The organism may not use every step.
Only part of this genome's gene assignments is listed here.
Class: Metabolism > Glycan biosynthesis and metabolism

[Genes]
* FUT8 (133254840): glycoprotein 6-alpha-L-fucosyltransferase [K00717; EC 2.4.1.68]
* B3GNT2 (133257195): N-acetyllactosaminide beta-1,3-N-acetylglucosaminyltransferase [K00741; EC 2.4.1.149]
* ST3GAL3 (133244687): N-acetyllactosaminide alpha-2,3-sialyltransferase (sialyltransferase 6) [K00781; EC 2.4.3.6]
* CHST1 (133227012): keratan sulfate 6-sulfotransferase 1 [K01022; EC 2.8.2.21]
* ST3GAL2 (133229941): beta-galactoside alpha-2,3-sialyltransferase (sialyltransferase 4B) [K03368; EC 2.4.3.2, 2.4.3.4]
* CHST2 (133249244): carbohydrate 6-sulfotransferase 2 [K04745; EC 2.8.2.-]
* CHST4 (133230398): carbohydrate 6-sulfotransferase 4 [K04746; EC 2.8.2.-]
* B4GALT1 (133252915): beta-1,4-galactosyltransferase 1 [K07966; EC 2.4.1.22, 2.4.1.90, 2.4.1.38, 2.4.1.-]
* B4GALT2 (133244689): beta-1,4-galactosyltransferase 2 [K07967; EC 2.4.1.22, 2.4.1.90, 2.4.1.38, 2.4.1.-]
* B4GALT3 (133238116): beta-1,4-galactosyltransferase 3 [K07968; EC 2.4.1.90, 2.4.1.38, 2.4.1.-]
* CHST6 (133229969): carbohydrate 6-sulfotransferase 6 [K09671; EC 2.8.2.-]
